Organism: Yoonia vestfoldensis. Proteins placed by automatic annotation (unreviewed entries).

Member: phosphogluconate dehydratase (EC 4.2.1.12). Genes: edd (LOKVESSMR4R_01667, A0A1Y0EC78)
  6-phospho-D-gluconate = 2-dehydro-3-deoxy-6-phospho-D-gluconate + H2O [RHEA:17277]

Pathway: Entner-Doudoroff pathway (carbohydrate metabolism) in Yoonia vestfoldensis.
